Organism: Xanthomonas campestris pv. campestris str. ATCC 33913. Proteins placed by automatic annotation (unreviewed entries).

Sub-pathway: chorismate from D-erythrose 4-phosphate and phosphoenolpyruvate
Step 1 of 7: 3-deoxy-7-phosphoheptulonate synthase (EC 2.5.1.54). Genes: aroG (XCC3587, Q8P4W9)
  D-erythrose 4-phosphate + phosphoenolpyruvate + H2O = 7-phospho-2-dehydro-3-deoxy-D-arabino-heptonate + phosphate [RHEA:14717]
Step 3 of 7: 3-dehydroquinate dehydratase (EC 4.2.1.10). Genes: aroD (XCC4082, Q8P3I9)
  3-dehydroquinate = 3-dehydroshikimate + H2O [RHEA:21096]

Pathway: chorismate biosynthesis (metabolic intermediate biosynthesis) in Xanthomonas campestris pv. campestris str. ATCC 33913.
